# Glyoxylate and dicarboxylate metabolism - Planctobacterium marinum
KEGG pathway pmaw00630
Organism: Planctobacterium marinum (Prokaryotes > Bacteria > other Gammaproteobacteria > Planctobacterium)
Projected from a reference pathway through KEGG orthologs, so not all of it need apply to this organism.
Only part of this genome's gene assignments is listed here.
Class: Metabolism > Carbohydrate metabolism

## Glyoxylate cycle (module M00012, complete in this genome)
(1) Acetyl-CoA + Oxaloacetate <=> Citrate. Citrate + CoA <=> Acetyl-CoA + H2O + Oxaloacetate (R00351, EC 2.3.3.1, 2.3.3.5). Catalysed by citrate synthase: MACH26_23830; 2-methylcitrate synthase: prpC (MACH26_24430).
(2) Citrate <=> cis-Aconitate. Citrate <=> cis-Aconitate + H2O (R01325, EC 4.2.1.3). Catalysed by aconitate hydratase 2 / 2-methylisocitrate dehydratase: acnB (MACH26_11640).
(3) cis-Aconitate <=> Isocitrate. Isocitrate <=> cis-Aconitate + H2O (R01900, EC 4.2.1.3). Catalysed by aconitate hydratase 2 / 2-methylisocitrate dehydratase: acnB.
(4) Isocitrate => Glyoxylate. Isocitrate <=> Succinate + Glyoxylate (R00479, EC 4.1.3.1). Catalysed by isocitrate/methylisocitrate lyase: MACH26_34040.
(5) Acetyl-CoA + Glyoxylate <=> (S)-Malate. (S)-Malate + CoA <=> Acetyl-CoA + H2O + Glyoxylate (R00472, EC 2.3.3.9). Catalysed by malate synthase: glcB (MACH26_34030).
(6) (S)-Malate <=> Oxaloacetate. (S)-Malate + NAD+ <=> Oxaloacetate + NADH + H+ (R00342, EC 1.1.1.37). Catalysed by malate dehydrogenase: mdh (MACH26_09090).

## Photorespiration (module M00532, partly present)
(1) D-Ribulose 1,5-bisphosphate => 2-Phosphoglycolate + 3-Phospho-D-glycerate. Reaction R03140.
(2) 2-Phosphoglycolate => Glycolate. 2-Phosphoglycolate + H2O <=> Glycolate + Orthophosphate (R01334, EC 3.1.3.18). Catalysed by phosphoglycolate phosphatase: MACH26_21750.
(3) Glycolate + Oxygen <=> Glyoxylate + Hydrogen peroxide. Reaction R00475.
(4) Hydrogen peroxide => Oxygen. 2 Hydrogen peroxide <=> Oxygen + 2 H2O (R00009, EC 1.11.1.6). Catalysed by catalase: MACH26_36710.
(5) From the product of step 3: Glyoxylate + L-Glutamate => 2-Oxoglutarate + Glycine. Glycine + 2-Oxoglutarate <=> Glyoxylate + L-Glutamate (R00372, EC 2.6.1.44). Catalysed by alanine-glyoxylate transaminase / serine-glyoxylate transaminase / serine-pyruvate transaminase: agxT (MACH26_24460).
* Alternative to step 5: Glyoxylate => Glycine. L-Alanine + Glyoxylate <=> Pyruvate + Glycine (R00369, EC 2.6.1.44). Catalysed by alanine-glyoxylate transaminase / serine-glyoxylate transaminase / serine-pyruvate transaminase: agxT.
(6) Glycine => L-Serine. 5,10-Methylenetetrahydrofolate + Glycine + H2O <=> Tetrahydrofolate + L-Serine (R00945, EC 2.1.2.1). Catalysed by glycine hydroxymethyltransferase: glyA (MACH26_30760).
(7) L-Serine + Glyoxylate <=> Hydroxypyruvate + Glycine (R00588, EC 2.6.1.45). Catalysed by alanine-glyoxylate transaminase / serine-glyoxylate transaminase / serine-pyruvate transaminase: agxT.
(8) Hydroxypyruvate => D-Glycerate. D-Glycerate + NAD+ <=> Hydroxypyruvate + NADH + H+ (R01388, EC 1.1.1.81). Catalysed by glyoxylate/hydroxypyruvate reductase: MACH26_02540. Alternatively: D-Glycerate + NADP+ <=> Hydroxypyruvate + NADPH + H+ (R01392, EC 1.1.1.79, 1.1.1.81). Catalysed by glyoxylate/hydroxypyruvate reductase: MACH26_02540.
(9) D-Glycerate => 3-Phospho-D-glycerate. ATP + D-Glycerate <=> ADP + 3-Phospho-D-glycerate (R01514, EC 2.7.1.31). Catalysed by D-glycerate 3-kinase: MACH26_24040.
(10) From the product of step 7: Glycine => Ammonia. Glycine + Tetrahydrofolate + NAD+ <=> 5,10-Methylenetetrahydrofolate + Ammonia + CO2 + NADH + H+ (R01221, EC 1.4.1.27). Catalysed by glycine cleavage system P protein (glycine dehydrogenase): gcvP (MACH26_27040); dihydrolipoyl dehydrogenase: lpdA (MACH26_11420); glycine cleavage system T protein (aminomethyltransferase): gcvT (MACH26_27060); glycine cleavage system H protein: gcvH (MACH26_27050).

## Further reactions
* Acetyl-CoA => Acetoacetyl-CoA. 2 Acetyl-CoA <=> CoA + Acetoacetyl-CoA (R00238, EC 2.3.1.9). Catalysed by acetyl-CoA C-acetyltransferase: ivdA (MACH26_23180).
* Glycolate <=> Glyoxylate. Glycolate + NADP+ <=> Glyoxylate + NADPH + H+ (R00465, EC 1.1.1.79). Catalysed by glyoxylate/hydroxypyruvate reductase: MACH26_02540.
* L-Glutamate => L-Glutamine. ATP + L-Glutamate + Ammonia <=> ADP + Orthophosphate + L-Glutamine (R00253, EC 6.3.1.2). Catalysed by glutamine synthetase: glnA (MACH26_06250).
* D-Glycerate <=> 2-Hydroxy-3-oxopropanoate. D-Glycerate + NAD+ <=> 2-Hydroxy-3-oxopropanoate + NADH + H+ (R01745, EC 1.1.1.60). Catalysed by 2-hydroxy-3-oxopropionate reductase: MACH26_18700.
* D-Glycerate <=> 2-Hydroxy-3-oxopropanoate. D-Glycerate + NADP+ <=> 2-Hydroxy-3-oxopropanoate + NADPH + H+ (R01747, EC 1.1.1.60). Catalysed by 2-hydroxy-3-oxopropionate reductase: MACH26_18700.
* Acetate => Acetyl-CoA. ATP + Acetate + CoA <=> AMP + Diphosphate + Acetyl-CoA (R00235, EC 6.2.1.1). Catalysed by acetyl-CoA synthetase: acsA (MACH26_06450).
* 4-Hydroxy-2-oxoglutarate <=> Pyruvate + Glyoxylate (R00470, EC 4.1.3.42). Catalysed by 2-dehydro-3-deoxyphosphogluconate aldolase / (4S)-4-hydroxy-2-oxoglutarate aldolase: eda_1 (MACH26_09720), eda_2 (MACH26_14750).
* N-Formylderivatives => Formate. 10-Formyltetrahydrofolate + H2O <=> Formate + Tetrahydrofolate (R00944, EC 3.5.1.10). Catalysed by formyltetrahydrofolate deformylase: purU-3 (MACH26_08410), purU (MACH26_13480).

## Modules complete in this genome
* Glyoxylate cycle (M00012)
* Glycine cleavage system (M00621)
